Organism: Oryza rufipogon
Source: PlantRegMap (part 1 of 8)
Method: promoter scan with the factor's binding motif, no further support

Genes with the motif in their promoter (15893):
EPlORUG00000000034, EPlORUG00000000035, EPlORUG00000000037, EPlORUG00000000039, EPlORUG00000000050, EPlORUG00000000051, EPlORUG00000000055, EPlORUG00000000064, EPlORUG00000000077, EPlORUG00000000085, EPlORUG00000000108, EPlORUG00000000109, EPlORUG00000000111, EPlORUG00000000119, EPlORUG00000000128, EPlORUG00000000131, EPlORUG00000000135, EPlORUG00000000152, EPlORUG00000000156, EPlORUG00000000180, EPlORUG00000000209, EPlORUG00000000232, EPlORUG00000000238, EPlORUG00000000301, EPlORUG00000000303,
EPlORUG00000000306, EPlORUG00000000309, EPlORUG00000000310, EPlORUG00000000311, EPlORUG00000000312, EPlORUG00000000313, EPlORUG00000000314, EPlORUG00000000315, EPlORUG00000000316, EPlORUG00000000317, EPlORUG00000000318, EPlORUG00000000320, EPlORUG00000000321, EPlORUG00000000322, EPlORUG00000000323, EPlORUG00000000324, EPlORUG00000000325, EPlORUG00000000327, EPlORUG00000000328, EPlORUG00000000329, EPlORUG00000000330, EPlORUG00000000340, EPlORUG00000000347, EPlORUG00000000352, EPlORUG00000000370,
EPlORUG00000000374, EPlORUG00000000375, EPlORUG00000000385, EPlORUG00000000396, EPlORUG00000000402, EPlORUG00000000403, EPlORUG00000000408, EPlORUG00000000441, EPlORUG00000000455, EPlORUG00000000467, EPlORUG00000000482, EPlORUG00000000483, EPlORUG00000000487, EPlORUG00000000494, EPlORUG00000000495, EPlORUG00000000496, EPlORUG00000000501, EPlORUG00000000504, EPlORUG00000000505, EPlORUG00000000506, EPlORUG00000000508, EPlORUG00000000511, EPlORUG00000000512, EPlORUG00000000513, EPlORUG00000000520,
EPlORUG00000000523, EPlORUG00000000525, EPlORUG00000000535, EPlORUG00000000539, EPlORUG00000000543, EPlORUG00000000546, EPlORUG00000000547, EPlORUG00000000551, EPlORUG00000000552, EPlORUG00000000565, EPlORUG00000000574, EPlORUG00000000589, EPlORUG00000000595, EPlORUG00000000596, EPlORUG00000000628, EPlORUG00000000633, EPlORUG00000000642, EPlORUG00000000652, EPlORUG00000000655, EPlORUG00000000657, EPlORUG00000000659, EPlORUG00000000660, EPlORUG00000000664, EPlORUG00000000675, EPlORUG00000000685,
EPlORUG00000000709, EPlORUG00000000711, EPlORUG00000000712, EPlORUG00000000721, EPlORUG00000000726, EPlORUG00000000734, EPlORUG00000000746, EPlORUG00000000788, EPlORUG00000000805, EPlORUG00000000813, EPlORUG00000000818, EPlORUG00000000833, EPlORUG00000000836, EPlORUG00000000852, EPlORUG00000000885, EPlORUG00000000892, EPlORUG00000000904, EPlORUG00000000941, EPlORUG00000000942, EPlORUG00000000976, EPlORUG00000000977, EPlORUG00000000996, EPlORUG00000001029, EPlORUG00000001066, EPlORUG00000001102,
EPlORUG00000001135, EPlORUG00000001176, EPlORUG00000001279, EPlORUG00000001352, EPlORUG00000001419, EPlORUG00000001434, EPlORUG00000001486, EPlORUG00000001510, EPlORUG00000001514, EPlORUG00000001517, EPlORUG00000001562, EPlORUG00000001577, EPlORUG00000001720, EPlORUG00000001736, EPlORUG00000001767, EPlORUG00000001769, EPlORUG00000001771, EPlORUG00000001774, EPlORUG00000001808, EPlORUG00000001824, EPlORUG00000001840, EPlORUG00000001866, EPlORUG00000001889, EPlORUG00000001893, EPlORUG00000001915,
EPlORUG00000002309, EPlORUG00000002311, EPlORUG00000002317, EPlORUG00000002326, EPlORUG00000002337, EPlORUG00000002351, EPlORUG00000002359, EPlORUG00000002365, EPlORUG00000002367, EPlORUG00000002382, EPlORUG00000002416, EPlORUG00000002423, EPlORUG00000002427, EPlORUG00000002428, EPlORUG00000002430, EPlORUG00000002434, EPlORUG00000002435, EPlORUG00000002436, EPlORUG00000002448, EPlORUG00000002449, EPlORUG00000002450, EPlORUG00000002452, EPlORUG00000002465, EPlORUG00000002516, EPlORUG00000002558,
EPlORUG00000002559, EPlORUG00000002562, EPlORUG00000002564, EPlORUG00000002575, EPlORUG00000002600, EPlORUG00000002602, EPlORUG00000002614, EPlORUG00000002618, EPlORUG00000002626, EPlORUG00000002630, EPlORUG00000002664, EPlORUG00000002665, EPlORUG00000002683, EPlORUG00000002688, EPlORUG00000002690, EPlORUG00000002698, EPlORUG00000002722, EPlORUG00000002732, EPlORUG00000002753, EPlORUG00000002764, EPlORUG00000002770, EPlORUG00000002773, EPlORUG00000002774, EPlORUG00000002779, EPlORUG00000002780,
EPlORUG00000002810, EPlORUG00000002828, EPlORUG00000002829, EPlORUG00000002842, EPlORUG00000002860, EPlORUG00000002877, EPlORUG00000002879, EPlORUG00000002904, EPlORUG00000002912, EPlORUG00000002920, EPlORUG00000002922, EPlORUG00000002935, EPlORUG00000002936, EPlORUG00000002946, EPlORUG00000002947, EPlORUG00000002949, EPlORUG00000002951, EPlORUG00000002956, EPlORUG00000002959, EPlORUG00000002988, EPlORUG00000003000, EPlORUG00000003015, EPlORUG00000003025, EPlORUG00000003029, EPlORUG00000003067,
EPlORUG00000003069, EPlORUG00000003079, EPlORUG00000003097, EPlORUG00000003098, EPlORUG00000003099, EPlORUG00000003102, EPlORUG00000003109, EPlORUG00000003110, EPlORUG00000003137, EPlORUG00000003140, EPlORUG00000003156, EPlORUG00000003170, EPlORUG00000003195, EPlORUG00000003207, EPlORUG00000003211, EPlORUG00000003213, ORUFI01G00010, ORUFI01G00030, ORUFI01G00050, ORUFI01G00090, ORUFI01G00100, ORUFI01G00210, ORUFI01G00230, ORUFI01G00240, ORUFI01G00270,
ORUFI01G00280, ORUFI01G00300, ORUFI01G00330, ORUFI01G00360, ORUFI01G00380, ORUFI01G00390, ORUFI01G00440, ORUFI01G00450, ORUFI01G00490, ORUFI01G00500, ORUFI01G00560, ORUFI01G00580, ORUFI01G00590, ORUFI01G00620, ORUFI01G00650, ORUFI01G00670, ORUFI01G00750, ORUFI01G00800, ORUFI01G00860, ORUFI01G00870, ORUFI01G00880, ORUFI01G00900, ORUFI01G00930, ORUFI01G00940, ORUFI01G00960,
ORUFI01G00970, ORUFI01G01010, ORUFI01G01070, ORUFI01G01080, ORUFI01G01210, ORUFI01G01220, ORUFI01G01230, ORUFI01G01240, ORUFI01G01250, ORUFI01G01280, ORUFI01G01300, ORUFI01G01330, ORUFI01G01340, ORUFI01G01350, ORUFI01G01360, ORUFI01G01370, ORUFI01G01420, ORUFI01G01430, ORUFI01G01470, ORUFI01G01480, ORUFI01G01510, ORUFI01G01520, ORUFI01G01560, ORUFI01G01570, ORUFI01G01590,
ORUFI01G01630, ORUFI01G01640, ORUFI01G01650, ORUFI01G01660, ORUFI01G01680, ORUFI01G01710, ORUFI01G01770, ORUFI01G01780, ORUFI01G01810, ORUFI01G01820, ORUFI01G01840, ORUFI01G01850, ORUFI01G01870, ORUFI01G01900, ORUFI01G01960, ORUFI01G01970, ORUFI01G01990, ORUFI01G02020, ORUFI01G02030, ORUFI01G02050, ORUFI01G02070, ORUFI01G02080, ORUFI01G02090, ORUFI01G02100, ORUFI01G02210,
ORUFI01G02220, ORUFI01G02250, ORUFI01G02300, ORUFI01G02310, ORUFI01G02380, ORUFI01G02410, ORUFI01G02450, ORUFI01G02520, ORUFI01G02560, ORUFI01G02570, ORUFI01G02590, ORUFI01G02620, ORUFI01G02640, ORUFI01G02710, ORUFI01G02720, ORUFI01G02750, ORUFI01G02760, ORUFI01G02810, ORUFI01G02820, ORUFI01G02830, ORUFI01G02860, ORUFI01G02880, ORUFI01G02900, ORUFI01G02940, ORUFI01G02950,
ORUFI01G02960, ORUFI01G02980, ORUFI01G03020, ORUFI01G03030, ORUFI01G03060, ORUFI01G03080, ORUFI01G03090, ORUFI01G03100, ORUFI01G03130, ORUFI01G03140, ORUFI01G03170, ORUFI01G03180, ORUFI01G03190, ORUFI01G03200, ORUFI01G03210, ORUFI01G03240, ORUFI01G03260, ORUFI01G03270, ORUFI01G03290, ORUFI01G03300, ORUFI01G03320, ORUFI01G03330, ORUFI01G03360, ORUFI01G03370, ORUFI01G03400,
ORUFI01G03410, ORUFI01G03420, ORUFI01G03450, ORUFI01G03460, ORUFI01G03470, ORUFI01G03500, ORUFI01G03520, ORUFI01G03550, ORUFI01G03590, ORUFI01G03620, ORUFI01G03630, ORUFI01G03660, ORUFI01G03720, ORUFI01G03730, ORUFI01G03750, ORUFI01G03760, ORUFI01G03820, ORUFI01G03830, ORUFI01G03840, ORUFI01G03850, ORUFI01G03860, ORUFI01G03880, ORUFI01G03890, ORUFI01G03940, ORUFI01G03950,
ORUFI01G03960, ORUFI01G03970, ORUFI01G03980, ORUFI01G03990, ORUFI01G04000, ORUFI01G04010, ORUFI01G04030, ORUFI01G04040, ORUFI01G04060, ORUFI01G04140, ORUFI01G04180, ORUFI01G04190, ORUFI01G04200, ORUFI01G04210, ORUFI01G04240, ORUFI01G04250, ORUFI01G04280, ORUFI01G04300, ORUFI01G04310, ORUFI01G04320, ORUFI01G04350, ORUFI01G04360, ORUFI01G04400, ORUFI01G04410, ORUFI01G04470,
ORUFI01G04530, ORUFI01G04540, ORUFI01G04580, ORUFI01G04600, ORUFI01G04640, ORUFI01G04650, ORUFI01G04680, ORUFI01G04700, ORUFI01G04780, ORUFI01G04790, ORUFI01G04820, ORUFI01G04840, ORUFI01G04860, ORUFI01G04890, ORUFI01G04910, ORUFI01G04920, ORUFI01G04980, ORUFI01G04990, ORUFI01G05040, ORUFI01G05050, ORUFI01G05070, ORUFI01G05080, ORUFI01G05120, ORUFI01G05140, ORUFI01G05160,
ORUFI01G05180, ORUFI01G05190, ORUFI01G05230, ORUFI01G05260, ORUFI01G05280, ORUFI01G05290, ORUFI01G05300, ORUFI01G05320, ORUFI01G05330, ORUFI01G05410, ORUFI01G05420, ORUFI01G05460, ORUFI01G05500, ORUFI01G05520, ORUFI01G05530, ORUFI01G05540, ORUFI01G05560, ORUFI01G05570, ORUFI01G05580, ORUFI01G05590, ORUFI01G05600, ORUFI01G05610, ORUFI01G05620, ORUFI01G05630, ORUFI01G05640,
ORUFI01G05650, ORUFI01G05680, ORUFI01G05710, ORUFI01G05720, ORUFI01G05740, ORUFI01G05760, ORUFI01G05790, ORUFI01G05810, ORUFI01G05830, ORUFI01G05850, ORUFI01G05860, ORUFI01G05880, ORUFI01G05910, ORUFI01G05920, ORUFI01G05940, ORUFI01G05960, ORUFI01G05970, ORUFI01G05980, ORUFI01G05990, ORUFI01G06060, ORUFI01G06070, ORUFI01G06080, ORUFI01G06090, ORUFI01G06120, ORUFI01G06130,
ORUFI01G06150, ORUFI01G06170, ORUFI01G06180, ORUFI01G06190, ORUFI01G06200, ORUFI01G06220, ORUFI01G06230, ORUFI01G06250, ORUFI01G06260, ORUFI01G06290, ORUFI01G06320, ORUFI01G06360, ORUFI01G06370, ORUFI01G06390, ORUFI01G06400, ORUFI01G06440, ORUFI01G06450, ORUFI01G06460, ORUFI01G06470, ORUFI01G06480, ORUFI01G06510, ORUFI01G06530, ORUFI01G06560, ORUFI01G06570, ORUFI01G06580,
ORUFI01G06590, ORUFI01G06630, ORUFI01G06670, ORUFI01G06680, ORUFI01G06690, ORUFI01G06720, ORUFI01G06730, ORUFI01G06740, ORUFI01G06760, ORUFI01G06770, ORUFI01G06790, ORUFI01G06800, ORUFI01G06810, ORUFI01G06820, ORUFI01G06830, ORUFI01G06840, ORUFI01G06860, ORUFI01G06870, ORUFI01G06880, ORUFI01G06890, ORUFI01G06910, ORUFI01G06920, ORUFI01G06940, ORUFI01G06950, ORUFI01G06960,
ORUFI01G07000, ORUFI01G07010, ORUFI01G07040, ORUFI01G07050, ORUFI01G07060, ORUFI01G07070, ORUFI01G07100, ORUFI01G07110, ORUFI01G07120, ORUFI01G07140, ORUFI01G07150, ORUFI01G07160, ORUFI01G07200, ORUFI01G07210, ORUFI01G07240, ORUFI01G07270, ORUFI01G07280, ORUFI01G07330, ORUFI01G07350, ORUFI01G07390, ORUFI01G07410, ORUFI01G07450, ORUFI01G07490, ORUFI01G07500, ORUFI01G07520,
ORUFI01G07530, ORUFI01G07560, ORUFI01G07640, ORUFI01G07670, ORUFI01G07680, ORUFI01G07690, ORUFI01G07740, ORUFI01G07770, ORUFI01G07790, ORUFI01G07800, ORUFI01G07810, ORUFI01G07830, ORUFI01G07850, ORUFI01G07920, ORUFI01G07960, ORUFI01G07990, ORUFI01G08040, ORUFI01G08050, ORUFI01G08070, ORUFI01G08080, ORUFI01G08090, ORUFI01G08150, ORUFI01G08160, ORUFI01G08210, ORUFI01G08250,
ORUFI01G08260, ORUFI01G08270, ORUFI01G08290, ORUFI01G08320, ORUFI01G08340, ORUFI01G08350, ORUFI01G08380, ORUFI01G08390, ORUFI01G08440, ORUFI01G08460, ORUFI01G08490, ORUFI01G08520, ORUFI01G08530, ORUFI01G08540, ORUFI01G08560, ORUFI01G08570, ORUFI01G08670, ORUFI01G08690, ORUFI01G08700, ORUFI01G08720, ORUFI01G08730, ORUFI01G08760, ORUFI01G08770, ORUFI01G08820, ORUFI01G08840,
ORUFI01G08860, ORUFI01G08880, ORUFI01G08920, ORUFI01G08930, ORUFI01G08940, ORUFI01G08950, ORUFI01G08960, ORUFI01G08990, ORUFI01G09040, ORUFI01G09070, ORUFI01G09090, ORUFI01G09110, ORUFI01G09140, ORUFI01G09170, ORUFI01G09190, ORUFI01G09210, ORUFI01G09260, ORUFI01G09270, ORUFI01G09280, ORUFI01G09310, ORUFI01G09360, ORUFI01G09370, ORUFI01G09430, ORUFI01G09440, ORUFI01G09480,
ORUFI01G09500, ORUFI01G09510, ORUFI01G09530, ORUFI01G09550, ORUFI01G09560, ORUFI01G09580, ORUFI01G09590, ORUFI01G09600, ORUFI01G09610, ORUFI01G09620, ORUFI01G09650, ORUFI01G09660, ORUFI01G09710, ORUFI01G09750, ORUFI01G09770, ORUFI01G09790, ORUFI01G09800, ORUFI01G09820, ORUFI01G09830, ORUFI01G09840, ORUFI01G09850, ORUFI01G09860, ORUFI01G09870, ORUFI01G09880, ORUFI01G09890,
ORUFI01G09910, ORUFI01G09920, ORUFI01G09940, ORUFI01G09950, ORUFI01G09960, ORUFI01G10020, ORUFI01G10030, ORUFI01G10040, ORUFI01G10070, ORUFI01G10080, ORUFI01G10120, ORUFI01G10220, ORUFI01G10280, ORUFI01G10300, ORUFI01G10320, ORUFI01G10340, ORUFI01G10350, ORUFI01G10360, ORUFI01G10370, ORUFI01G10380, ORUFI01G10390, ORUFI01G10400, ORUFI01G10410, ORUFI01G10430, ORUFI01G10440,
ORUFI01G10470, ORUFI01G10480, ORUFI01G10500, ORUFI01G10510, ORUFI01G10520, ORUFI01G10550, ORUFI01G10560, ORUFI01G10610, ORUFI01G10620, ORUFI01G10630, ORUFI01G10650, ORUFI01G10680, ORUFI01G10700, ORUFI01G10720, ORUFI01G10770, ORUFI01G10780, ORUFI01G10800, ORUFI01G10810, ORUFI01G10820, ORUFI01G10830, ORUFI01G10840, ORUFI01G10850, ORUFI01G10870, ORUFI01G10900, ORUFI01G10930,
ORUFI01G10960, ORUFI01G10970, ORUFI01G11000, ORUFI01G11030, ORUFI01G11040, ORUFI01G11090, ORUFI01G11100, ORUFI01G11140, ORUFI01G11150, ORUFI01G11160, ORUFI01G11200, ORUFI01G11230, ORUFI01G11250, ORUFI01G11260, ORUFI01G11300, ORUFI01G11330, ORUFI01G11370, ORUFI01G11380, ORUFI01G11390, ORUFI01G11400, ORUFI01G11410, ORUFI01G11430, ORUFI01G11440, ORUFI01G11460, ORUFI01G11470,
ORUFI01G11500, ORUFI01G11510, ORUFI01G11530, ORUFI01G11540, ORUFI01G11550, ORUFI01G11560, ORUFI01G11580, ORUFI01G11590, ORUFI01G11610, ORUFI01G11640, ORUFI01G11670, ORUFI01G11680, ORUFI01G11710, ORUFI01G11760, ORUFI01G11770, ORUFI01G11810, ORUFI01G11870, ORUFI01G11890, ORUFI01G11900, ORUFI01G11920, ORUFI01G11940, ORUFI01G11970, ORUFI01G11980, ORUFI01G11990, ORUFI01G12020,
ORUFI01G12050, ORUFI01G12080, ORUFI01G12100, ORUFI01G12120, ORUFI01G12130, ORUFI01G12140, ORUFI01G12150, ORUFI01G12170, ORUFI01G12190, ORUFI01G12200, ORUFI01G12210, ORUFI01G12220, ORUFI01G12230, ORUFI01G12240, ORUFI01G12250, ORUFI01G12270, ORUFI01G12290, ORUFI01G12300, ORUFI01G12340, ORUFI01G12370, ORUFI01G12390, ORUFI01G12410, ORUFI01G12430, ORUFI01G12440, ORUFI01G12450,
ORUFI01G12460, ORUFI01G12470, ORUFI01G12480, ORUFI01G12490, ORUFI01G12520, ORUFI01G12530, ORUFI01G12550, ORUFI01G12560, ORUFI01G12620, ORUFI01G12630, ORUFI01G12650, ORUFI01G12660, ORUFI01G12690, ORUFI01G12720, ORUFI01G12730, ORUFI01G12740, ORUFI01G12770, ORUFI01G12790, ORUFI01G12810, ORUFI01G12820, ORUFI01G12830, ORUFI01G12860, ORUFI01G12880, ORUFI01G12950, ORUFI01G12960,
ORUFI01G12990, ORUFI01G13020, ORUFI01G13050, ORUFI01G13060, ORUFI01G13080, ORUFI01G13090, ORUFI01G13110, ORUFI01G13120, ORUFI01G13140, ORUFI01G13150, ORUFI01G13240, ORUFI01G13250, ORUFI01G13260, ORUFI01G13310, ORUFI01G13340, ORUFI01G13360, ORUFI01G13420, ORUFI01G13430, ORUFI01G13440, ORUFI01G13450, ORUFI01G13460, ORUFI01G13480, ORUFI01G13540, ORUFI01G13580, ORUFI01G13590,
ORUFI01G13640, ORUFI01G13670, ORUFI01G13680, ORUFI01G13700, ORUFI01G13720, ORUFI01G13750, ORUFI01G13770, ORUFI01G13820, ORUFI01G13860, ORUFI01G13880, ORUFI01G13910, ORUFI01G13920, ORUFI01G13930, ORUFI01G13940, ORUFI01G13990, ORUFI01G14010, ORUFI01G14040, ORUFI01G14070, ORUFI01G14080, ORUFI01G14100, ORUFI01G14110, ORUFI01G14120, ORUFI01G14140, ORUFI01G14170, ORUFI01G14200,
ORUFI01G14220, ORUFI01G14330, ORUFI01G14340, ORUFI01G14370, ORUFI01G14390, ORUFI01G14430, ORUFI01G14440, ORUFI01G14450, ORUFI01G14500, ORUFI01G14510, ORUFI01G14530, ORUFI01G14540, ORUFI01G14580, ORUFI01G14620, ORUFI01G14650, ORUFI01G14660, ORUFI01G14700, ORUFI01G14720, ORUFI01G14740, ORUFI01G14750, ORUFI01G14760, ORUFI01G14780, ORUFI01G14820, ORUFI01G14860, ORUFI01G14920,
ORUFI01G14930, ORUFI01G14940, ORUFI01G14950, ORUFI01G14960, ORUFI01G14970, ORUFI01G14990, ORUFI01G15000, ORUFI01G15110, ORUFI01G15120, ORUFI01G15140, ORUFI01G15150, ORUFI01G15160, ORUFI01G15170, ORUFI01G15180, ORUFI01G15200, ORUFI01G15220, ORUFI01G15240, ORUFI01G15260, ORUFI01G15270, ORUFI01G15280, ORUFI01G15300, ORUFI01G15310, ORUFI01G15350, ORUFI01G15390, ORUFI01G15400,
ORUFI01G15410, ORUFI01G15460, ORUFI01G15510, ORUFI01G15530, ORUFI01G15540, ORUFI01G15550, ORUFI01G15560, ORUFI01G15570, ORUFI01G15590, ORUFI01G15600, ORUFI01G15660, ORUFI01G15670, ORUFI01G15710, ORUFI01G15730, ORUFI01G15740, ORUFI01G15770, ORUFI01G15780, ORUFI01G15790, ORUFI01G15800, ORUFI01G15840, ORUFI01G15860, ORUFI01G15890, ORUFI01G15910, ORUFI01G15950, ORUFI01G15990,
ORUFI01G16000, ORUFI01G16060, ORUFI01G16090, ORUFI01G16100, ORUFI01G16140, ORUFI01G16180, ORUFI01G16220, ORUFI01G16270, ORUFI01G16280, ORUFI01G16310, ORUFI01G16360, ORUFI01G16380, ORUFI01G16420, ORUFI01G16460, ORUFI01G16470, ORUFI01G16480, ORUFI01G16530, ORUFI01G16540, ORUFI01G16560, ORUFI01G16610, ORUFI01G16620, ORUFI01G16630, ORUFI01G16650, ORUFI01G16660, ORUFI01G16670,
ORUFI01G16760, ORUFI01G16770, ORUFI01G16780, ORUFI01G16810, ORUFI01G16820, ORUFI01G16880, ORUFI01G16930, ORUFI01G16960, ORUFI01G16990, ORUFI01G17000, ORUFI01G17010, ORUFI01G17040, ORUFI01G17070, ORUFI01G17100, ORUFI01G17180, ORUFI01G17210, ORUFI01G17220, ORUFI01G17240, ORUFI01G17250, ORUFI01G17260, ORUFI01G17270, ORUFI01G17280, ORUFI01G17290, ORUFI01G17340, ORUFI01G17370,
ORUFI01G17380, ORUFI01G17450, ORUFI01G17460, ORUFI01G17500, ORUFI01G17530, ORUFI01G17560, ORUFI01G17570, ORUFI01G17590, ORUFI01G17650, ORUFI01G17660, ORUFI01G17670, ORUFI01G17680, ORUFI01G17700, ORUFI01G17710, ORUFI01G17750, ORUFI01G17760, ORUFI01G17780, ORUFI01G17790, ORUFI01G17830, ORUFI01G17890, ORUFI01G17900, ORUFI01G17920, ORUFI01G17960, ORUFI01G18010, ORUFI01G18040,
ORUFI01G18070, ORUFI01G18080, ORUFI01G18100, ORUFI01G18120, ORUFI01G18130, ORUFI01G18160, ORUFI01G18220, ORUFI01G18270, ORUFI01G18290, ORUFI01G18300, ORUFI01G18350, ORUFI01G18360, ORUFI01G18390, ORUFI01G18400, ORUFI01G18410, ORUFI01G18600, ORUFI01G18630, ORUFI01G18650, ORUFI01G18670, ORUFI01G18690, ORUFI01G18730, ORUFI01G18770, ORUFI01G18790, ORUFI01G18820, ORUFI01G18840,
ORUFI01G18850, ORUFI01G18860, ORUFI01G18880, ORUFI01G18910, ORUFI01G18930, ORUFI01G18960, ORUFI01G18970, ORUFI01G18980, ORUFI01G19020, ORUFI01G19030, ORUFI01G19090, ORUFI01G19100, ORUFI01G19120, ORUFI01G19150, ORUFI01G19160, ORUFI01G19210, ORUFI01G19240, ORUFI01G19260, ORUFI01G19290, ORUFI01G19300, ORUFI01G19320, ORUFI01G19330, ORUFI01G19370, ORUFI01G19400, ORUFI01G19420,
ORUFI01G19450, ORUFI01G19490, ORUFI01G19530, ORUFI01G19560, ORUFI01G19570, ORUFI01G19580, ORUFI01G19590, ORUFI01G19600, ORUFI01G19620, ORUFI01G19630, ORUFI01G19650, ORUFI01G19670, ORUFI01G19740, ORUFI01G19750, ORUFI01G19810, ORUFI01G19840, ORUFI01G19860, ORUFI01G19870, ORUFI01G19890, ORUFI01G19920, ORUFI01G19980, ORUFI01G20000, ORUFI01G20060, ORUFI01G20070, ORUFI01G20120,
ORUFI01G20150, ORUFI01G20240, ORUFI01G20250, ORUFI01G20260, ORUFI01G20300, ORUFI01G20320, ORUFI01G20360, ORUFI01G20370, ORUFI01G20380, ORUFI01G20410, ORUFI01G20440, ORUFI01G20470, ORUFI01G20480, ORUFI01G20520, ORUFI01G20530, ORUFI01G20550, ORUFI01G20640, ORUFI01G20650, ORUFI01G20660, ORUFI01G20670, ORUFI01G20700, ORUFI01G20770, ORUFI01G20810, ORUFI01G20820, ORUFI01G20860,
ORUFI01G20900, ORUFI01G20930, ORUFI01G20940, ORUFI01G20950, ORUFI01G20960, ORUFI01G20970, ORUFI01G20990, ORUFI01G21000, ORUFI01G21040, ORUFI01G21060, ORUFI01G21070, ORUFI01G21100, ORUFI01G21110, ORUFI01G21130, ORUFI01G21150, ORUFI01G21190, ORUFI01G21210, ORUFI01G21300, ORUFI01G21310, ORUFI01G21320, ORUFI01G21330, ORUFI01G21350, ORUFI01G21360, ORUFI01G21370, ORUFI01G21390,
ORUFI01G21410, ORUFI01G21420, ORUFI01G21430, ORUFI01G21460, ORUFI01G21470, ORUFI01G21480, ORUFI01G21490, ORUFI01G21520, ORUFI01G21550, ORUFI01G21620, ORUFI01G21660, ORUFI01G21670, ORUFI01G21680, ORUFI01G21740, ORUFI01G21780, ORUFI01G21810, ORUFI01G21860, ORUFI01G21880, ORUFI01G21890, ORUFI01G21900, ORUFI01G21930, ORUFI01G21940, ORUFI01G21950, ORUFI01G21970, ORUFI01G21990,
ORUFI01G22020, ORUFI01G22030, ORUFI01G22040, ORUFI01G22050, ORUFI01G22070, ORUFI01G22130, ORUFI01G22140, ORUFI01G22150, ORUFI01G22160, ORUFI01G22230, ORUFI01G22260, ORUFI01G22290, ORUFI01G22300, ORUFI01G22310, ORUFI01G22340, ORUFI01G22360, ORUFI01G22390, ORUFI01G22410, ORUFI01G22430, ORUFI01G22440, ORUFI01G22450, ORUFI01G22510, ORUFI01G22530, ORUFI01G22540, ORUFI01G22550,
ORUFI01G22620, ORUFI01G22630, ORUFI01G22650, ORUFI01G22660, ORUFI01G22700, ORUFI01G22720, ORUFI01G22730, ORUFI01G22750, ORUFI01G22780, ORUFI01G22810, ORUFI01G22830, ORUFI01G22840, ORUFI01G22850, ORUFI01G22860, ORUFI01G22870, ORUFI01G22890, ORUFI01G22900, ORUFI01G22910, ORUFI01G22930, ORUFI01G22940, ORUFI01G22950, ORUFI01G22980, ORUFI01G23000, ORUFI01G23020, ORUFI01G23070,
ORUFI01G23090, ORUFI01G23190, ORUFI01G23200, ORUFI01G23240, ORUFI01G23320, ORUFI01G23340, ORUFI01G23350, ORUFI01G23370, ORUFI01G23380, ORUFI01G23400, ORUFI01G23430, ORUFI01G23440, ORUFI01G23460, ORUFI01G23480, ORUFI01G23490, ORUFI01G23530, ORUFI01G23540, ORUFI01G23560, ORUFI01G23630, ORUFI01G23640, ORUFI01G23650, ORUFI01G23660, ORUFI01G23670, ORUFI01G23700, ORUFI01G23710,
ORUFI01G23730, ORUFI01G23750, ORUFI01G23780, ORUFI01G23790, ORUFI01G23800, ORUFI01G23810, ORUFI01G23830, ORUFI01G23840, ORUFI01G23850, ORUFI01G23860, ORUFI01G23870, ORUFI01G23880, ORUFI01G23890, ORUFI01G23900, ORUFI01G23910, ORUFI01G23930, ORUFI01G23950, ORUFI01G23960, ORUFI01G23990, ORUFI01G24010, ORUFI01G24050, ORUFI01G24090, ORUFI01G24120, ORUFI01G24160, ORUFI01G24200,
ORUFI01G24210, ORUFI01G24250, ORUFI01G24300, ORUFI01G24340, ORUFI01G24360, ORUFI01G24380, ORUFI01G24400, ORUFI01G24430, ORUFI01G24440, ORUFI01G24450, ORUFI01G24460, ORUFI01G24470, ORUFI01G24480, ORUFI01G24530, ORUFI01G24540, ORUFI01G24580, ORUFI01G24610, ORUFI01G24670, ORUFI01G24690, ORUFI01G24710, ORUFI01G24740, ORUFI01G24760, ORUFI01G24770, ORUFI01G24810, ORUFI01G24860,
ORUFI01G24870, ORUFI01G24880, ORUFI01G24890, ORUFI01G24970, ORUFI01G25010, ORUFI01G25020, ORUFI01G25060, ORUFI01G25100, ORUFI01G25120, ORUFI01G25170, ORUFI01G25180, ORUFI01G25190, ORUFI01G25200, ORUFI01G25230, ORUFI01G25240, ORUFI01G25250, ORUFI01G25280, ORUFI01G25290, ORUFI01G25340, ORUFI01G25350, ORUFI01G25380, ORUFI01G25420, ORUFI01G25430, ORUFI01G25440, ORUFI01G25450,
ORUFI01G25480, ORUFI01G25510, ORUFI01G25520, ORUFI01G25550, ORUFI01G25560, ORUFI01G25570, ORUFI01G25580, ORUFI01G25590, ORUFI01G25600, ORUFI01G25630, ORUFI01G25640, ORUFI01G25710, ORUFI01G25720, ORUFI01G25730, ORUFI01G25740, ORUFI01G25770, ORUFI01G25820, ORUFI01G25830, ORUFI01G25840, ORUFI01G25880, ORUFI01G25940, ORUFI01G25980, ORUFI01G26000, ORUFI01G26010, ORUFI01G26040,
ORUFI01G26060, ORUFI01G26070, ORUFI01G26120, ORUFI01G26160, ORUFI01G26170, ORUFI01G26180, ORUFI01G26190, ORUFI01G26220, ORUFI01G26250, ORUFI01G26280, ORUFI01G26330, ORUFI01G26340, ORUFI01G26440, ORUFI01G26450, ORUFI01G26460, ORUFI01G26490, ORUFI01G26520, ORUFI01G26530, ORUFI01G26570, ORUFI01G26590, ORUFI01G26610, ORUFI01G26630, ORUFI01G26640, ORUFI01G26650, ORUFI01G26720,
ORUFI01G26820, ORUFI01G26830, ORUFI01G26930, ORUFI01G26940, ORUFI01G26980, ORUFI01G27050, ORUFI01G27100, ORUFI01G27140, ORUFI01G27260, ORUFI01G27280, ORUFI01G27290, ORUFI01G27300, ORUFI01G27390, ORUFI01G27420, ORUFI01G27460, ORUFI01G27500, ORUFI01G27520, ORUFI01G27530, ORUFI01G27570, ORUFI01G27610, ORUFI01G27620, ORUFI01G27720, ORUFI01G27780, ORUFI01G27790, ORUFI01G27840,
ORUFI01G27850, ORUFI01G27870, ORUFI01G27880, ORUFI01G27900, ORUFI01G27920, ORUFI01G27960, ORUFI01G27970, ORUFI01G28020, ORUFI01G28070, ORUFI01G28100, ORUFI01G28160, ORUFI01G28170, ORUFI01G28180, ORUFI01G28210, ORUFI01G28220, ORUFI01G28250, ORUFI01G28260, ORUFI01G28270, ORUFI01G28280, ORUFI01G28290, ORUFI01G28300, ORUFI01G28310, ORUFI01G28330, ORUFI01G28340, ORUFI01G28370,
ORUFI01G28380, ORUFI01G28410, ORUFI01G28440, ORUFI01G28450, ORUFI01G28460, ORUFI01G28480, ORUFI01G28530, ORUFI01G28590, ORUFI01G28630, ORUFI01G28640, ORUFI01G28650, ORUFI01G28670, ORUFI01G28680, ORUFI01G28690, ORUFI01G28810, ORUFI01G28930, ORUFI01G28960, ORUFI01G29010, ORUFI01G29020, ORUFI01G29080, ORUFI01G29090, ORUFI01G29100, ORUFI01G29110, ORUFI01G29130, ORUFI01G29160,
ORUFI01G29170, ORUFI01G29190, ORUFI01G29220, ORUFI01G29230, ORUFI01G29260, ORUFI01G29330, ORUFI01G29360, ORUFI01G29450, ORUFI01G29460, ORUFI01G29470, ORUFI01G29520, ORUFI01G29560, ORUFI01G29570, ORUFI01G29590, ORUFI01G29620, ORUFI01G29630, ORUFI01G29680, ORUFI01G29710, ORUFI01G29730, ORUFI01G29800, ORUFI01G29830, ORUFI01G29840, ORUFI01G29870, ORUFI01G29880, ORUFI01G29900,
ORUFI01G29960, ORUFI01G29970, ORUFI01G30000, ORUFI01G30010, ORUFI01G30020, ORUFI01G30040, ORUFI01G30090, ORUFI01G30110, ORUFI01G30130, ORUFI01G30140, ORUFI01G30180, ORUFI01G30190, ORUFI01G30250, ORUFI01G30270, ORUFI01G30330, ORUFI01G30340, ORUFI01G30370, ORUFI01G30390, ORUFI01G30410, ORUFI01G30420, ORUFI01G30450, ORUFI01G30480, ORUFI01G30550, ORUFI01G30580, ORUFI01G30600,
ORUFI01G30670, ORUFI01G30690, ORUFI01G30720, ORUFI01G30780, ORUFI01G30820, ORUFI01G30950, ORUFI01G31010, ORUFI01G31070, ORUFI01G31080, ORUFI01G31090, ORUFI01G31100, ORUFI01G31140, ORUFI01G31180, ORUFI01G31200, ORUFI01G31210, ORUFI01G31310, ORUFI01G31320, ORUFI01G31380, ORUFI01G31410, ORUFI01G31430, ORUFI01G31470, ORUFI01G31490, ORUFI01G31570, ORUFI01G31600, ORUFI01G31610,
ORUFI01G31650, ORUFI01G31690, ORUFI01G31720, ORUFI01G31770, ORUFI01G31800, ORUFI01G31810, ORUFI01G31840, ORUFI01G31850, ORUFI01G31870, ORUFI01G31910, ORUFI01G31940, ORUFI01G31950, ORUFI01G32000, ORUFI01G32110, ORUFI01G32120, ORUFI01G32260, ORUFI01G32270, ORUFI01G32280, ORUFI01G32290, ORUFI01G32320, ORUFI01G32340, ORUFI01G32350, ORUFI01G32360, ORUFI01G32380, ORUFI01G32420,
ORUFI01G32460, ORUFI01G32510, ORUFI01G32520, ORUFI01G32560, ORUFI01G32630, ORUFI01G32640, ORUFI01G32660, ORUFI01G32690, ORUFI01G32700, ORUFI01G32710, ORUFI01G32820, ORUFI01G32830, ORUFI01G32890, ORUFI01G32900, ORUFI01G32910, ORUFI01G32940, ORUFI01G32950, ORUFI01G32970, ORUFI01G32980, ORUFI01G32990, ORUFI01G33020, ORUFI01G33030, ORUFI01G33040, ORUFI01G33050, ORUFI01G33060,
ORUFI01G33080, ORUFI01G33090, ORUFI01G33110, ORUFI01G33140, ORUFI01G33150, ORUFI01G33180, ORUFI01G33210, ORUFI01G33260, ORUFI01G33280, ORUFI01G33300, ORUFI01G33330, ORUFI01G33420, ORUFI01G33430, ORUFI01G33440, ORUFI01G33460, ORUFI01G33480, ORUFI01G33520, ORUFI01G33540, ORUFI01G33600, ORUFI01G33620, ORUFI01G33640, ORUFI01G33650, ORUFI01G33710, ORUFI01G33740, ORUFI01G33760,
ORUFI01G33820, ORUFI01G33850, ORUFI01G33920, ORUFI01G33930, ORUFI01G34010, ORUFI01G34030, ORUFI01G34080, ORUFI01G34090, ORUFI01G34100, ORUFI01G34120, ORUFI01G34130, ORUFI01G34140, ORUFI01G34150, ORUFI01G34170, ORUFI01G34180, ORUFI01G34190, ORUFI01G34200, ORUFI01G34220, ORUFI01G34230, ORUFI01G34240, ORUFI01G34250, ORUFI01G34260, ORUFI01G34270, ORUFI01G34280, ORUFI01G34290,
ORUFI01G34300, ORUFI01G34320, ORUFI01G34370, ORUFI01G34380, ORUFI01G34390, ORUFI01G34400, ORUFI01G34430, ORUFI01G34450, ORUFI01G34470, ORUFI01G34480, ORUFI01G34510, ORUFI01G34520, ORUFI01G34570, ORUFI01G34610, ORUFI01G34640, ORUFI01G34760, ORUFI01G34790, ORUFI01G34850, ORUFI01G34870, ORUFI01G34980, ORUFI01G35050, ORUFI01G35070, ORUFI01G35080, ORUFI01G35090, ORUFI01G35100,
ORUFI01G35120, ORUFI01G35190, ORUFI01G35210, ORUFI01G35220, ORUFI01G35240, ORUFI01G35250, ORUFI01G35270, ORUFI01G35290, ORUFI01G35320, ORUFI01G35370, ORUFI01G35380, ORUFI01G35390, ORUFI01G35400, ORUFI01G35430, ORUFI01G35440, ORUFI01G35450, ORUFI01G35460, ORUFI01G35470, ORUFI01G35490, ORUFI01G35510, ORUFI01G35530, ORUFI01G35540, ORUFI01G35560, ORUFI01G35580, ORUFI01G35630,
ORUFI01G35650, ORUFI01G35660, ORUFI01G35680, ORUFI01G35700, ORUFI01G35730, ORUFI01G35740, ORUFI01G35790, ORUFI01G35800, ORUFI01G35860, ORUFI01G35880, ORUFI01G35910, ORUFI01G35920, ORUFI01G35950, ORUFI01G35970, ORUFI01G36000, ORUFI01G36030, ORUFI01G36040, ORUFI01G36060, ORUFI01G36080, ORUFI01G36120, ORUFI01G36130, ORUFI01G36200, ORUFI01G36210, ORUFI01G36220, ORUFI01G36290,
ORUFI01G36300, ORUFI01G36310, ORUFI01G36320, ORUFI01G36330, ORUFI01G36350, ORUFI01G36390, ORUFI01G36410, ORUFI01G36420, ORUFI01G36430, ORUFI01G36470, ORUFI01G36480, ORUFI01G36490, ORUFI01G36520, ORUFI01G36530, ORUFI01G36560, ORUFI01G36570, ORUFI01G36590, ORUFI01G36600, ORUFI01G36650, ORUFI01G36720, ORUFI01G36790, ORUFI01G36800, ORUFI01G36850, ORUFI01G36880, ORUFI01G36910,
ORUFI01G36950, ORUFI01G36970, ORUFI01G36980, ORUFI01G36990, ORUFI01G37010, ORUFI01G37020, ORUFI01G37040, ORUFI01G37050, ORUFI01G37100, ORUFI01G37110, ORUFI01G37120, ORUFI01G37160, ORUFI01G37180, ORUFI01G37200, ORUFI01G37240, ORUFI01G37250, ORUFI01G37270, ORUFI01G37340, ORUFI01G37420, ORUFI01G37430, ORUFI01G37450, ORUFI01G37500, ORUFI01G37510, ORUFI01G37520, ORUFI01G37530,
ORUFI01G37540, ORUFI01G37590, ORUFI01G37630, ORUFI01G37640, ORUFI01G37650, ORUFI01G37660, ORUFI01G37670, ORUFI01G37680, ORUFI01G37690, ORUFI01G37730, ORUFI01G37750, ORUFI01G37800, ORUFI01G37810, ORUFI01G37830, ORUFI01G37840, ORUFI01G37850, ORUFI01G37900, ORUFI01G37920, ORUFI01G37930, ORUFI01G37960, ORUFI01G37980, ORUFI01G38000, ORUFI01G38040, ORUFI01G38070, ORUFI01G38080,
ORUFI01G38100, ORUFI01G38110, ORUFI01G38140, ORUFI01G38150, ORUFI01G38170, ORUFI01G38230, ORUFI01G38250, ORUFI01G38270, ORUFI01G38280, ORUFI01G38300, ORUFI01G38310, ORUFI01G38320, ORUFI01G38330, ORUFI01G38340, ORUFI01G38350, ORUFI01G38370, ORUFI01G38380, ORUFI01G38420, ORUFI01G38430, ORUFI01G38440, ORUFI01G38480, ORUFI01G38530, ORUFI01G38600, ORUFI01G38640, ORUFI01G38680,
ORUFI01G38690, ORUFI01G38710, ORUFI01G38720, ORUFI01G38750, ORUFI01G38780, ORUFI01G38810, ORUFI01G38820, ORUFI01G38850, ORUFI01G38860, ORUFI01G38890, ORUFI01G38920, ORUFI01G38970, ORUFI01G39000, ORUFI01G39020, ORUFI01G39080, ORUFI01G39090, ORUFI01G39110, ORUFI01G39130, ORUFI01G39160, ORUFI01G39180, ORUFI01G39190, ORUFI01G39240, ORUFI01G39260, ORUFI01G39290, ORUFI01G39340,
ORUFI01G39350, ORUFI01G39360, ORUFI01G39370, ORUFI01G39380, ORUFI01G39440, ORUFI01G39450, ORUFI01G39460, ORUFI01G39470, ORUFI01G39530, ORUFI01G39540, ORUFI01G39560, ORUFI01G39570, ORUFI01G39660, ORUFI01G39670, ORUFI01G39690, ORUFI01G39700, ORUFI01G39710, ORUFI01G39750, ORUFI01G39780, ORUFI01G39790, ORUFI01G39810, ORUFI01G39850, ORUFI01G39910, ORUFI01G39930, ORUFI01G39950,
ORUFI01G39980, ORUFI01G39990, ORUFI01G40050, ORUFI01G40090, ORUFI01G40110, ORUFI01G40160, ORUFI01G40170, ORUFI01G40190, ORUFI01G40210, ORUFI01G40230, ORUFI01G40240, ORUFI01G40270, ORUFI01G40300, ORUFI01G40320, ORUFI01G40340, ORUFI01G40350, ORUFI01G40360, ORUFI01G40370, ORUFI01G40400, ORUFI01G40470, ORUFI01G40490, ORUFI01G40520, ORUFI01G40530, ORUFI01G40540, ORUFI01G40560,
ORUFI01G40570, ORUFI01G40580, ORUFI01G40590, ORUFI01G40600, ORUFI01G40630, ORUFI01G40760, ORUFI01G40770, ORUFI01G40800, ORUFI01G40820, ORUFI01G40830, ORUFI01G40870, ORUFI01G40950, ORUFI01G40980, ORUFI01G40990, ORUFI01G41010, ORUFI01G41130, ORUFI01G41150, ORUFI01G41170, ORUFI01G41210, ORUFI01G41240, ORUFI01G41260, ORUFI01G41270, ORUFI01G41280, ORUFI01G41350, ORUFI01G41430,
ORUFI01G41450, ORUFI01G41480, ORUFI01G41490, ORUFI01G41520, ORUFI01G41530, ORUFI01G41570, ORUFI01G41600, ORUFI01G41610, ORUFI01G41650, ORUFI01G41660, ORUFI01G41680, ORUFI01G41690, ORUFI01G41720, ORUFI01G41740, ORUFI01G41780, ORUFI01G41790, ORUFI01G41850, ORUFI01G41880, ORUFI01G41900, ORUFI01G41950, ORUFI01G41960, ORUFI01G42010, ORUFI01G42020, ORUFI01G42040, ORUFI01G42050

Regulon: ORUFI02G27860 targets
